A KEGG organism pathway
Organism: Desulfurococcus mucosus (Prokaryotes > Archaea > Thermoproteota > Desulfurococcus)
Genes are placed on KEGG's reference pathway by orthology. The organism may not use every step.
Only part of this genome's gene assignments is listed here.

## Reaction sequence 1
1) D-Fructose 6-phosphate <=> D-Mannose 6-phosphate. D-Mannose 6-phosphate <=> D-Fructose 6-phosphate (R00772, EC 5.3.1.8). Catalysed by glucose/mannose-6-phosphate isomerase: Desmu_0068.
2) D-Mannose 6-phosphate <=> D-Mannose 1-phosphate (R01818, EC 5.4.2.8). Catalysed by phosphomannomutase / phosphoglucomutase: Desmu_0154.
3) D-Mannose 1-phosphate <=> GDP-mannose. GTP + D-Mannose 1-phosphate <=> Diphosphate + GDP-mannose (R00885, EC 2.7.7.13). Catalysed by mannose-1-phosphate guanylyltransferase: Desmu_0313, Desmu_0882.

## Reaction sequence 2 (genes listed for only part of it)
1) D-Fructose 6-phosphate => D-Glucosamine 6-phosphate. L-Glutamine + D-Fructose 6-phosphate <=> L-Glutamate + D-Glucosamine 6-phosphate (R00768, EC 2.6.1.16). Catalysed by glutamine---fructose-6-phosphate transaminase (isomerizing): Desmu_0023, Desmu_0184.
2) D-Glucosamine 6-phosphate <=> alpha-D-Glucosamine 1-phosphate. Reaction R02060.
3) alpha-D-Glucosamine 1-phosphate => N-Acetyl-alpha-D-glucosamine 1-phosphate. Acetyl-CoA + alpha-D-Glucosamine 1-phosphate <=> CoA + N-Acetyl-alpha-D-glucosamine 1-phosphate (R05332, EC 2.3.1.157). Catalysed by UDP-N-acetylglucosamine diphosphorylase / glucose-1-phosphate thymidylyltransferase / UDP-N-acetylgalactosamine diphosphorylase / glucosamine-1-phosphate N-acetyltransferase / galactosamine-1-phosphate N-acetyltransferase: Desmu_1325.
4) N-Acetyl-alpha-D-glucosamine 1-phosphate => UDP-N-acetyl-alpha-D-glucosamine. UTP + N-Acetyl-alpha-D-glucosamine 1-phosphate <=> Diphosphate + UDP-N-acetyl-alpha-D-glucosamine (R00416, EC 2.7.7.23). Catalysed by UDP-N-acetylglucosamine diphosphorylase / glucose-1-phosphate thymidylyltransferase / UDP-N-acetylgalactosamine diphosphorylase / glucosamine-1-phosphate N-acetyltransferase / galactosamine-1-phosphate N-acetyltransferase: Desmu_1325.

## Reaction sequence 3 (genes listed for only part of it)
1) D-Fructose 6-phosphate => D-Glucosamine 6-phosphate. Reaction R00768 (Desmu_0023, Desmu_0184), as in step 1 of reaction sequence 2.
2) D-Glucosamine 6-phosphate <=> D-Galactosamine 6-phosphate. Reaction R12220.
3) D-Galactosamine 6-phosphate <=> alpha-D-Galactosamine 1-phosphate. Reaction R12221.
4) alpha-D-Galactosamine 1-phosphate => N-Acetyl-alpha-D-galactosamine 1-phosphate. Acetyl-CoA + alpha-D-Galactosamine 1-phosphate <=> CoA + N-Acetyl-alpha-D-galactosamine 1-phosphate (R12242, EC 2.3.1.276). Catalysed by UDP-N-acetylglucosamine diphosphorylase / glucose-1-phosphate thymidylyltransferase / UDP-N-acetylgalactosamine diphosphorylase / glucosamine-1-phosphate N-acetyltransferase / galactosamine-1-phosphate N-acetyltransferase: Desmu_1325.
5) N-Acetyl-alpha-D-galactosamine 1-phosphate <=> UDP-N-acetyl-D-galactosamine. UTP + N-Acetyl-alpha-D-galactosamine 1-phosphate <=> Diphosphate + UDP-N-acetyl-D-galactosamine (R10183, EC 2.7.7.83). Catalysed by UDP-N-acetylglucosamine diphosphorylase / glucose-1-phosphate thymidylyltransferase / UDP-N-acetylgalactosamine diphosphorylase / glucosamine-1-phosphate N-acetyltransferase / galactosamine-1-phosphate N-acetyltransferase: Desmu_1325.

## Reaction sequence 4 (genes listed for only part of it)
1) alpha-D-Glucose => alpha-D-Glucose 6-phosphate. ATP + alpha-D-Glucose <=> ADP + alpha-D-Glucose 6-phosphate (R01786, EC 2.7.1.2). Catalysed by glucokinase: Desmu_0595.
2) alpha-D-Glucose 6-phosphate <=> D-Glucose 1-phosphate. D-Glucose 1-phosphate <=> alpha-D-Glucose 6-phosphate (R00959, EC 5.4.2.2). Catalysed by phosphomannomutase / phosphoglucomutase: Desmu_0154.
3) D-Glucose 1-phosphate <=> UDP-glucose. Reaction R00289.

## Further reactions
  UDP-glucose <=> UDP-alpha-D-galactose (R00291, EC 5.1.3.2). Catalysed by UDP-glucose 4-epimerase: Desmu_0643.
  alpha-D-Glucose 6-phosphate <=> beta-D-Fructose 6-phosphate (R02740, EC 5.3.1.9). Catalysed by glucose/mannose-6-phosphate isomerase: Desmu_0068.
  alpha-D-Glucose 6-phosphate <=> D-Fructose 6-phosphate (R13199, EC 5.3.1.9). Catalysed by glucose/mannose-6-phosphate isomerase: Desmu_0068.
  D-Glucose 1-phosphate => dTDP-glucose. dTTP + D-Glucose 1-phosphate <=> Diphosphate + dTDP-glucose (R02328, EC 2.7.7.24). Catalysed by glucose-1-phosphate thymidylyltransferase: Desmu_1148; UDP-N-acetylglucosamine diphosphorylase / glucose-1-phosphate thymidylyltransferase / UDP-N-acetylgalactosamine diphosphorylase / glucosamine-1-phosphate N-acetyltransferase / galactosamine-1-phosphate N-acetyltransferase: Desmu_1325.

The pathway described above: Amino sugar and nucleotide sugar metabolism - Desulfurococcus mucosus
KEGG pathway dmu00520
Class: Metabolism > Glycan biosynthesis and metabolism

## Modules complete in this genome
  GDP-Man biosynthesis, Fru-6P => GDP-Man (M01000)
